Organism: Mycobacterium syngnathidarum. Proteins placed by automatic annotation (unreviewed entries).

Other members. Genes: pafA (BKG61_23405, A0A1S1JVF8)

Pathway: protein pupylation (protein modification) in Mycobacterium syngnathidarum.
